Nucleotide excision repair - Picrophilus oshimae
KEGG pathway pto03420
Organism: Picrophilus oshimae (Prokaryotes > Archaea > Thermoplasmatota > Picrophilus)
Genes are placed on KEGG's reference pathway by orthology. The organism may not use every step.
Class: Genetic Information Processing > Replication and repair

Genes
* PTO1245: ATP-dependent DNA helicase [K03657; EC 5.6.2.4]
* PTO0884: DNA repair helicase [K10844; EC 5.6.2.3]
* PTO1316: DNA polymerase sliding clamp [K04802]
* PTO0672: DNA ligase [K10747; EC 6.5.1.1, 6.5.1.6, 6.5.1.7]
